NAD(+) biosynthesis in Salipiger thiooxidans

Class: Cofactor biosynthesis. Proteins placed by automatic annotation (unreviewed entries).

Sub-pathway: iminoaspartate from L-aspartate (dehydrogenase route)
Step 1 of 1: aspartate dehydrogenase (EC 1.4.1.21). Genes: nadX (SAMN04488105_107141, A0A1G7FKX8), nadX (SAMN04488105_11425, A0A1G7J090)
  L-aspartate + NADP(+) + H2O = oxaloacetate + NH4(+) + NADPH + H(+) [RHEA:11784]
  L-aspartate + NAD(+) + H2O = oxaloacetate + NH4(+) + NADH + H(+) [RHEA:11788]

Sub-pathway: nicotinate D-ribonucleotide from nicotinate
Step 1 of 1: nicotinate phosphoribosyltransferase (EC 6.3.4.21). Genes: pncB (SAMN04488105_103275, A0A1G7CP40)
  5-phospho-alpha-D-ribose 1-diphosphate + nicotinate + ATP + H2O = nicotinate beta-D-ribonucleotide + ADP + phosphate + diphosphate [RHEA:36163]

Sub-pathway: deamido-NAD(+) from nicotinate D-ribonucleotide
Step 1 of 1: nicotinate-nucleotide adenylyltransferase (EC 2.7.7.18). Genes: nadD (SAMN04488105_113123, A0A1G7IRF5)
  nicotinate beta-D-ribonucleotide + ATP + H(+) = deamido-NAD(+) + diphosphate [RHEA:22860]

Sub-pathway: NAD(+) from deamido-NAD(+) (L-Gln route)
Step 1 of 1: NAD(+) synthase (glutamine-hydrolyzing) (EC 6.3.5.1). Genes: nadE (SAMN04488105_103241, A0A1G7CMJ5)
  deamido-NAD(+) + L-glutamine + ATP + H2O = L-glutamate + AMP + diphosphate + NAD(+) + H(+) [RHEA:24384]

Sub-pathway: quinolinate from L-kynurenine
Step 2 of 3: kynureninase (EC 3.7.1.3). Genes: kynU (SAMN04488105_112123, A0A1G7IAB6)
  L-kynurenine + H2O = anthranilate + L-alanine + H(+) [RHEA:16813]
  3-hydroxy-L-kynurenine + H2O = 3-hydroxyanthranilate + L-alanine + H(+) [RHEA:25143]
